MapMan bin: RNA processing > pre-RNA splicing > U2-type-intron-specific major spliceosome > U1 small nuclear ribonucleoprotein particle (snRNP) > accessory protein activities > pre-mRNA-processing protein (PRP40C)
Species: Lotus japonicus
Database: MapMan bin assignment (MapMan store resource 543)
Identifier: 16.1.1.1.5.5
Parent bin: RNA processing > pre-RNA splicing > U2-type-intron-specific major spliceosome > U1 small nuclear ribonucleoprotein particle (snRNP) > accessory protein activities

Genes assigned to this bin (1):
- lotjagi3g1v0526200
